# RNA biosynthesis > RNA polymerase II-dependent transcription > transcription co-activation > MEDIATOR complex > head module > component MED6

Organism: Actinidia chinensis
Source: MapMan bin assignment (PLAZA 5.0)

Genes assigned to this bin (1):
- Actinidia32123

Identifier: 15.3.4.4.1.1
Parent bin: RNA biosynthesis > RNA polymerase II-dependent transcription > transcription co-activation > MEDIATOR complex > head module
